Biofilm formation - Pseudomonas aeruginosa - Pseudomonas benzopyrenica
KEGG pathway pben02025
Organism: Pseudomonas benzopyrenica (Prokaryotes > Bacteria > other Gammaproteobacteria > Pseudomonas)
The steps and any description are KEGG's general ones. This genome's genes are matched to them by orthology.
Only part of this genome's gene assignments is listed here.
Class: Cellular Processes > Cellular community - prokaryotes

Interactions and regulation (reference wiring, genes placed by orthology)
  The complex of V6W80_03430 [chpC] + V6W80_03405 [pilI] activates pilH and pilG by phosphorylation.
  V6W80_14385 [barA] activates uvrY by phosphorylation.
  flgM inhibits fliA.
  csrA represses expression of tssM group (tssM, tssK, tssB, tssC, tssG, tssH).
  3',5'-Cyclic diGMP is linked to V6W80_21390 [fimW] (relation type not given).

Genes
  trpE (V6W80_01910): anthranilate synthase component I [K01657; EC 4.1.3.27]
  flgM (V6W80_16245): negative regulator of flagellin synthesis FlgM [K02398]
  fliA (V6W80_15805): RNA polymerase sigma factor FliA [K02405]
  pilG (V6W80_03395): twitching motility two-component system response regulator PilG [K02657]
  pilH (V6W80_03400): twitching motility two-component system response regulator PilH [K02658]
  V6W80_03405: chemotaxis protein CheW [K02659]
  csrA (V6W80_07615): carbon storage regulator [K03563]
  V6W80_03430: chemotaxis protein CheW [K06598]
  V6W80_14385: response regulator [K07678; EC 2.7.13.3]
  uvrY (V6W80_09850): two-component system, NarL family, invasion response regulator UvrY [K07689]
  crp (V6W80_01935): CRP/FNR family transcriptional regulator, cyclic AMP receptor protein [K10914]
  V6W80_14280: diguanylate cyclase [K11444; EC 2.7.7.65]
  tssM (V6W80_23415): type VI secretion system protein ImpL [K11891]
  tssK (V6W80_23405): type VI secretion system protein ImpJ [K11893]
  tssG (V6W80_23375): type VI secretion system protein ImpH [K11895]
  tssC (V6W80_23360): type VI secretion system protein ImpC [K11900]
  tssB (V6W80_23355): type VI secretion system protein ImpB [K11901]
  tssH (V6W80_23380): type VI secretion system protein VasG [K11907]
  cheB (V6W80_14275): two-component system, chemotaxis family, response regulator WspF [K13491; EC 3.1.1.61]
  V6W80_15875: Hpt domain-containing protein [K20976]
  pelF (V6W80_22675): polysaccharide biosynthesis protein PelF [K21011]
  pelG (V6W80_22680): polysaccharide biosynthesis protein PelG [K21012]
  V6W80_21390: molecular chaperone [K23127]
